# Chromatin organisation > DNA methylation > ROS1-mediated DNA demethylation > regulatory factor (MEM1)

Organism: Lactuca sativa
Source: MapMan bin assignment (PLAZA 5.0)

Genes assigned to this bin (1):
- Lsat_1_v5_gn_4_112060

Identifier: 12.5.3.3
Parent bin: Chromatin organisation > DNA methylation > ROS1-mediated DNA demethylation
